Ascorbate and aldarate metabolism in Pectobacterium wasabiae (strain WPP163)
Subsystem of Path2Models BMID000000141064, a genome-scale metabolic model of Pectobacterium wasabiae (strain WPP163). It holds 14 reactions and 17 genes.
The model assigns no subsystems; reactions are grouped by the KEGG pathway of their KEGG reaction, so a group may be only a fragment of its pathway. Arrows are two-way because the pipeline did not curate directions.

reaction | equation | compartment | EC | gene rule | PMID
MNXR3177_i: 3-dehydro-L-gulonate-6-phosphate carboxy-lyase | H(+) + 3-dehydro-L-gulonate 6-phosphate ⇌ L-xylulose 5-phosphate(2-) + CO(2) | intracellular | 4.1.1.85 | Pecwa_3893 | -
MNXR5347_i: L-ribulose-5-phosphate 3-epimerase | L-xylulose 5-phosphate(2-) ⇌ L-ribulose 5-phosphate(2-) | intracellular | 5.-.-.-, 5.1.3.1, 5.1.3.22 | Pecwa_3894 | -
MNXR4588_i: L-ribulose-5-phosphate 4-epimerase | D-xylulose 5-phosphate(2-) ⇌ L-ribulose 5-phosphate(2-) | intracellular | 5.1.3.4 | Pecwa_2637 or Pecwa_3895 | -
MNXR165_i: ATP:3-dehydro-L-gulonate 6-phosphotransferase | H(+) + 3-dehydro-L-gulonate 6-phosphate + ADP ⇌ ATP + 3-dehydro-L-gulonate | intracellular | 2.7.1.53 | Pecwa_3892 | -
MNXR1722_i: 3-Dehydro-L-gulonate:NAD+ 2-oxidoreductase | H(+) + NADH(2-) + 2,3-diketogulonate ⇌ 3-dehydro-L-gulonate + NAD(+) | intracellular | 1.1.1.130 | Pecwa_3889 | -
MNXR5409_i: 3-Dehydro-L-gulonate:NADP+ 2-oxidoreductase | H(+) + NADPH + 2,3-diketogulonate ⇌ NADP(+) + 3-dehydro-L-gulonate | intracellular | 1.1.1.130 | Pecwa_3889 | -
MNXR24865_i: UDP-glucose:NAD+ 6-oxidoreductase | H2O + UDP-D-glucose(2-) + 2 NAD(+) ⇌ 3 H(+) + 2 NADH(2-) + UDP-alpha-D-glucuronate(3-) | intracellular | 1.1.1.22 | Pecwa_1349 | -
MNXR60472_i: R07671 | ascorbate + Protein N(pi)-phospho-L-histidine ⇌ Protein histidine + L-ascorbate-6-phosphate | intracellular | 2.7.1.69 | Pecwa_0778 or Pecwa_0779 or Pecwa_0780 or Pecwa_2248 or Pecwa_2250 or Pecwa_2251 | -
MNXR6097_i: R03277 | pyruvate + 2-hydroxy-3-oxopropanoate ⇌ 2-dehydro-3-deoxy-D-glucarate(2-) | intracellular | 4.1.2.20 | Pecwa_3554 | -
MNXR17798_i: D-glucarate hydro-lyase | H2O + 2-dehydro-3-deoxy-D-glucarate(2-) ⇌ D-glucarate | intracellular | 4.2.1.40 | Pecwa_3555 | -
MNXR2675_i: D-Glucarate hydro-lyase | H2O + 5-dehydro-4-deoxy-D-glucarate(2-) ⇌ D-glucarate | intracellular | 4.2.1.40 | Pecwa_3555 | -
MNXR2674_i: 5-Dehydro-4-deoxy-D-glucarate tartronate-semialdehyde-lyase | pyruvate + 2-hydroxy-3-oxopropanoate ⇌ 5-dehydro-4-deoxy-D-glucarate(2-) | intracellular | 4.1.2.20 | Pecwa_3554 | -
MNXR2498_i: galactarate hydro-lyase (5-dehydro-4-deoxy-D-glucarate-forming) | H2O + 5-dehydro-4-deoxy-D-glucarate(2-) ⇌ D-galactarate | intracellular | 4.2.1.42 | Pecwa_3558 | -
MNXR5652_i: L-Gulono-1,4-lactone lactonohydrolase | H2O + L-gulono-1,4-lactone ⇌ H(+) + L-gulonate | intracellular | 3.1.1.17, 3.1.1.25 | Pecwa_3888 | -

Genes: Pecwa_3893, Pecwa_3892, Pecwa_2637, Pecwa_3895, Pecwa_3894, Pecwa_1349, Pecwa_3889, Pecwa_0778, Pecwa_0779, Pecwa_0780, Pecwa_2248, Pecwa_2250, Pecwa_2251, Pecwa_3554, Pecwa_3555, Pecwa_3558, Pecwa_3888